Glycerol fermentation in Aspergillus sclerotioniger CBS 115572

Class: Polyol metabolism. Proteins placed by automatic annotation (unreviewed entries).

Sub-pathway: glycerone phosphate from glycerol (oxidative route)
Step 2 of 2: glycerone kinase (EC 2.7.1.29); triokinase (EC 2.7.1.28). Genes: BO94DRAFT_582680 (A0A317XBG1)
  dihydroxyacetone + ATP = dihydroxyacetone phosphate + ADP + H(+) [RHEA:15773]
  D-glyceraldehyde + ATP = D-glyceraldehyde 3-phosphate + ADP + H(+) [RHEA:13941]
